Peptidoglycan recycling in Paenilisteria rocourtiae

Class: Cell wall biogenesis. Proteins placed by automatic annotation (unreviewed entries).

Member: anhydro-N-acetylmuramic acid kinase (EC 2.7.1.170). Genes: anmK (DFP96_101541, A0A4R6ZSB9)
  1,6-anhydro-N-acetyl-beta-muramate + ATP + H2O = N-acetyl-D-muramate 6-phosphate + ADP + H(+) [RHEA:24952]
